Biotin Metabolism (SMP0378895)

Organism: Acinetobacter johnsonii SH046
Category: Metabolite Pathway / Metabolic
Propagated by homology from SMP0000785

Reactions among these elements
1. 3-Ketopimeloyl-[acp] methyl ester + NADPH + Hydrogen Ion => NADP + 3-Hydroxypimeloyl-[acp] methyl ester ; catalysed by 3-oxoacyl-[acyl-carrier-protein] reductase
2. 3-Ketoglutaryl-[acp] methyl ester  + NADPH + Hydrogen Ion => NADP + a 3R-hydroxyglutaryl-[acp] methyl ester; catalysed by 3-oxoacyl-[acyl-carrier-protein] reductase
3. a pimeloyl-[acp] + L-Alanine => Carbon dioxide + a holo-[acyl-carrier protein] + 8-amino-7-oxononanoic acid; catalysed by 8-amino-7-oxononanoate synthase
4. Dethiobiotin + 2 S-Adenosylmethionine + 2 Hydrogen Ion + a sulfurated [sulfur carrier] => Biotin + 2 L-Methionine + 2 5'-Deoxyadenosine; catalysed by biotin synthase

Proteins
Malonyl-[acyl-carrier protein] O-methyltransferase; 3-oxoacyl-[acyl-carrier-protein] synthase 1; 3-oxoacyl-[acyl-carrier-protein] reductase; 3-hydroxyacyl-[acyl-carrier-protein] dehydratase FabZ; Enoyl-[acyl-carrier-protein] reductase [NADH]; Uncharacterized protein; 8-amino-7-oxononanoate synthase; ATP-dependent dethiobiotin synthetase BioD; Biotin synthase

Genes in the diagram
HMPREF0016_01070, bioC, fabB, fabG, fabZ, fabI, HMPREF0016_01084, HMPREF0016_01086, gabT, bioD, bioB

Compounds and other labels in the diagram
3-Hydroxypimeloyl-[acp] methyl ester ; 3-Ketoglutaryl-[acp] methyl ester ; 3-Ketopimeloyl-[acp] methyl ester; 5'-Deoxyadenosine; 7,8-Diaminononanoate; 8-amino-7-oxononanoic acid; a 3R-hydroxyglutaryl-[acp] methyl ester; Adenosine diphosphate; Adenosine monophosphate; Adenosine triphosphate; a holo-[acyl-carrier protein]; a malonyl-[acp]; a malonyl-[acp] methyl ester; an enoylpimeloyl-[acp] methyl ester; a pimeloyl-[acp]; a pimeloyl-[acp] methyl ester; Apo-[carboxylase]; a sulfurated [sulfur carrier]; Biotin; Biotin-Carboxyl Carrying Protein; Biotinyl-5'-AMP; Carbon dioxide; Dethiobiotin; diphosphate; Enoylglutaryl-[acp] methyl ester ; Fatty acid; Glutaryl-[acp] methyl ester ; Hydrogen Ion; L-Alanine; L-Methionine; Methanol; NADP; NADPH; Phosphate; S-Adenosyl-4-methylthio-2-oxobutanoate; S-Adenosylhomocysteine; S-Adenosylmethionine; Water

Description
Biotin (vitamin H or vitamin B7) is the essential cofactor of biotin-dependent carboxylases, such as pyruvate carboxylase and acetyl-CoA carboxylase. In E. coli and many organisms, pimelate thioester is derived from malonyl-ACP. The pathway starts with a malonyl-[acp] interacting with S-adenosylmethionine through a biotin synthesis protein BioC resulting in an S-adenosylhomocysteine and a malonyl-[acp] methyl ester. The latter compound is then involved in the synthesis of a 3-ketoglutaryl-[acp] methyl ester through a 3-oxoacyl-[acyl-carrier-protein] synthase. The compound 3-ketoglutaryl-[acp] methyl ester is reduced by a NADPH-mediated 3-oxoacyl-[acyl-carrier-protein] reductase resulting in a 3R-hydroxyglutaryl-[acp] methyl ester. It is then dehydrated through a (3R)-hydroxymyristoyl-[acp] dehydratase producing an enoylglutaryl-[acp] methyl ester. enoylglutaryl-[acp] methyl ester is then reduced through an NADPH mediated enoyl-acp-reductase [NADH] resulting in a glutaryl-[acp] methyl ester. Continuing, glutaryl-[acp] methyl ester interacts with a malonyl-[acp] through a 3-oxoacyl-[acp] synthase 2 resulting in a 3-ketopimeloyl [acp] methyl ester then is further reduced through an NADPH 3-oxoacyl [acp] reductase producing a 3-hydroxypimeloyl-[acp] methyl ester and then dehydrated by (3R)-hydroxymyristoyl-[acp] dehydratase to produce an enoylpimeloyl-[acp] methyl ester. The product is then reduced by an NADPH-dependent enoyl-[acp]reductase resulting in a pimeloyl-[acp] methyl ester. Reacting with water through a carboxylesterase, pimeloyl-[acp] methyl ester is converted into a pimeloyl-[acp] and a methanol. The pimeloyl-acp reacts with L-alanine through an 8-amino-7-oxononanoate synthase resulting in 8-amino-7-oxononanoate which in turn reacts with S-adenosylmethionine through a 7,8-diaminonanoate transaminase resulting in an S-adenosyl-4-methylthio-2-oxobutanoate and 7,8-diaminononanoate. The latter compound is then dephosphorylated through a dethiobiotin synthetase resulting in a dethiobiotin. This compound interacts with a sulfurated[sulfur carrier), a hydrogen ion, and an S-adenosylmethionine through a biotin synthase to produce biotin and releasing L-methionine and a 5-deoxyadenosine. Finally, biotin is then metabolized by a bifunctional protein resulting in pyrophosphate and biotinyl-5-AMP which in turn reacts with the same protein (bifunctional protein birA resulting in a biotin carboxyl carrying protein. This product then enters fatty acid biosynthesis.